Organism: Tribolium castaneum. Proteins placed by automatic annotation (unreviewed entries).

Sub-pathway: sn-glycerol 3-phosphate from glycerol
Step 1 of 1: glycerol kinase (EC 2.7.1.30). Genes: AUGUSTUS-3.0.2_02149 (TcasGA2_TC002149, D6WGT7), AUGUSTUS-3.0.2_00091 (TcasGA2_TC000091, D6WIR3)
  glycerol + ATP = sn-glycerol 3-phosphate + ADP + H(+) [RHEA:21644]

Not placed at a step:
Other members. Genes: AUGUSTUS-3.0.2_03143 (TcasGA2_TC003143, D6WF03), AUGUSTUS-3.0.2_09720 (TcasGA2_TC009720, D6WU91)

Pathway: glycerol degradation via glycerol kinase pathway (polyol metabolism) in Tribolium castaneum.
